Organism: Ceratophyllum demersum
Source: MapMan bin assignment (PLAZA 5.0)

Genes assigned to this bin (2):
- CDE05G2611
- CDE07G0629

MapMan bin: Amino acid metabolism > biosynthesis > shikimate family > phenylalanine and tyrosine > chorismate mutase
Identifier: 4.1.5.2.1
Parent bin: Amino acid metabolism > biosynthesis > shikimate family > phenylalanine and tyrosine
